Organism: Brumicola pallidula DSM 14239 = ACAM 615. Proteins placed by automatic annotation (unreviewed entries).

Sub-pathway: 1-deoxy-D-xylulose 5-phosphate from D-glyceraldehyde 3-phosphate and pyruvate
Step 1 of 1: 1-deoxy-D-xylulose-5-phosphate synthase (EC 2.2.1.7). Genes: dxs (GPAL_1971, K6ZER4)
  D-glyceraldehyde 3-phosphate + pyruvate + H(+) = 1-deoxy-D-xylulose 5-phosphate + CO2 [RHEA:12605]

Pathway: 1-deoxy-D-xylulose 5-phosphate biosynthesis (metabolic intermediate biosynthesis) in Brumicola pallidula DSM 14239 = ACAM 615.
